Protein lipoylation via exogenous pathway in Cardinalis cardinalis

Class: Protein modification. Proteins placed by automatic annotation (unreviewed entries).

Sub-pathway: protein N(6)-(lipoyl)lysine from lipoate
Step 2 of 2: lipoyl amidotransferase (EC 2.3.1.200). Genes: Lipt1 (CARCAR_R08309, A0A7K5MP66)
  N(6)-[(R)-lipoyl]-L-lysyl-[glycine-cleavage complex H protein] + L-lysyl-[lipoyl-carrier protein] = L-lysyl-[glycine-cleavage complex H protein] + N(6)-[(R)-lipoyl]-L-lysyl-[lipoyl-carrier protein] [RHEA:16413]
  (R)-lipoyl-5'-AMP + L-lysyl-[lipoyl-carrier protein] = N(6)-[(R)-lipoyl]-L-lysyl-[lipoyl-carrier protein] + AMP + 2 H(+) [RHEA:20473]
